Selenocysteinyl-tRNA(Sec) biosynthesis in Mycoplasmopsis fermentans PG18

Class: Aminoacyl-tRNA biosynthesis. Proteins placed by automatic annotation (unreviewed entries).

Sub-pathway: L-seryl-tRNA(Sec) from L-serine and tRNA(Sec)
Step 1 of 1: serine--tRNA ligase (EC 6.1.1.11). Genes: serS (MBIO_0749, C4XFU2)
  tRNA(Ser) + L-serine + ATP = L-seryl-tRNA(Ser) + AMP + diphosphate + H(+) [RHEA:12292]
  tRNA(Sec) + L-serine + ATP = L-seryl-tRNA(Sec) + AMP + diphosphate + H(+) [RHEA:42580]
